PpGpp biosynthesis in Epidermidibacterium keratini

Class: Purine metabolism. Proteins placed by automatic annotation (unreviewed entries).

Sub-pathway: ppGpp from GTP
Step 1 of 2: GTP diphosphokinase (EC 2.7.6.5). Genes: EK0264_01250 (A0A7L4YT24)
  GTP + ATP = guanosine 3'-diphosphate 5'-triphosphate + AMP [RHEA:22088]
